Membrane Metabolism in Bradyrhizobium erythrophlei GAS242
Subsystem of EMBL GEMs Bradyrhizobium erythrophlei GAS242, a genome-scale metabolic model of Bradyrhizobium erythrophlei GAS242. It holds 10 reactions and 1 gene.
The model file names no subsystems; reactions are grouped by the subsystem or pathway that their identifiers have in BiGG, VMH, KEGG or MetaCyc, so a group may be only a fragment of its pathway.

- 3 H+ + (S)-Methylmalonyl-CoA + 2 NADPH + Arachidic acid → CO2 + CoA + H2O + 2 NADP+ + Methyl behenic acid in the cytosol. FASm220, encoded by WP_079565203.1.
- 3 H+ + (S)-Methylmalonyl-CoA + 2 NADPH + Methyl behenic acid → CO2 + CoA + H2O + 2 NADP+ + Dimethyl lignoceric acid in the cytosol. FASm240, encoded by WP_079565203.1.
- 3 H+ + (S)-Methylmalonyl-CoA + 2 NADPH + Dimethyl lignoceric acid → CO2 + CoA + H2O + 2 NADP+ + Tri-methyl hexacosanoate in the cytosol. FASm260, encoded by WP_079565203.1.
- 3 H+ + (S)-Methylmalonyl-CoA + 2 NADPH + Tri-methyl hexacosanoate → CO2 + CoA + H2O + 2 NADP+ + Tetra-methyl octacosanoate in the cytosol. FASm280, encoded by WP_079565203.1.
- 2 H+ + 2 Tetra-methyl octacosanoate + Phthiocerol A → 2 H2O + Phthiocerol dimycocerosate A (Mtb) in the cytosol. PDIMAS, no gene assigned.
- 5 L Glutamyl L alanine → L-Alanine + 5-Oxoproline in the cytosol. GGLUCT2, no gene assigned.
- 14 H+ + 2 Malonyl-CoA + 2 (S)-Methylmalonyl-CoA + 10 NADPH + Eicosanoyl-ACP (n-C20:0) → 2 CO2 + 4 CoA + 5 H2O + 10 NADP+ + Phthiocerol precursor bound ACP in the cytosol. PREPTHS, no gene assigned.
- H2O + Phthiocerol precursor bound ACP → Acyl carrier protein + H+ + Phthiocerol precursor in the cytosol. PREPHACPH, no gene assigned.
- H+ + Phthiocerol precursor → CO2 + Phthiodolone in the cytosol. PHTHDLS, no gene assigned.
- S-Adenosyl-L-methionine + NADPH + Phthiodolone → S-Adenosyl-L-homocysteine + NADP+ + Phthiocerol A in the cytosol. PHTHS, no gene assigned.